2-deoxy-D-ribose 1-phosphate degradation in Blastopirellula retiformator

Class: Carbohydrate degradation. Proteins placed by automatic annotation (unreviewed entries).

Sub-pathway: D-glyceraldehyde 3-phosphate and acetaldehyde from 2-deoxy-alpha-D-ribose 1-phosphate
Step 2 of 2: deoxyribose-phosphate aldolase (EC 4.1.2.4). Genes: deoC (Enr8_49080, A0A5C5UVY0)
  2-deoxy-D-ribose 5-phosphate = D-glyceraldehyde 3-phosphate + acetaldehyde [RHEA:12821]
